Glycine and Serine Metabolism in Francisella philomiragia subsp philomiragia ATCC 25017
Subsystem of EMBL GEMs Francisella philomiragia subsp philomiragia ATCC 25017, a genome-scale metabolic model of Francisella philomiragia subsp philomiragia ATCC 25017. It holds 9 reactions and 9 genes.
The model file names no subsystems; reactions are grouped by the subsystem or pathway that their identifiers have in BiGG, VMH, KEGG or MetaCyc, so a group may be only a fragment of its pathway.

1. Alanine glyoxylate aminotransferase  irreversible (AGTi), EC 2.6.1.44
   L-Alanine + Glyoxylate <=> Glycine + Pyruvate  (cytosol)

2. Glycine hydroxymethyltransferase, reversible (GHMT2r), EC 2.1.2.1
   L-Serine + 5,6,7,8-Tetrahydrofolate <=> Glycine + H2O + 5,10-Methylenetetrahydrofolate  (cytosol)
   Genes: WP_012280768.1

3. Glycine C-acetyltransferase (GLYAT), EC 2.3.1.37
   Acetyl-CoA + Glycine <=> L-2-Amino-3-oxobutanoate + Coenzyme A  (cytosol)
   Genes: WP_012279736.1 or WP_012280527.1

4. D-serine dehydrogenase (DSERDHr)
   Nicotinamide adenine dinucleotide phosphate + D-Serine <=> 2-Aminomalonate semialdehyde + H+ + Nicotinamide adenine dinucleotide phosphate - reduced  (cytosol)
   Genes: WP_012280446.1

5. L-serine dehydrogenase (LSERDHr), EC 1.1.1.276
   Nicotinamide adenine dinucleotide phosphate + L-Serine <=> 2-Aminomalonate semialdehyde + H+ + Nicotinamide adenine dinucleotide phosphate - reduced  (cytosol)
   Genes: IMS64_RS05580 or WP_012280446.1

6. Phosphoglycerate dehydrogenase (PGCD), EC 1.1.1.95
   3-Phospho-D-glycerate + Nicotinamide adenine dinucleotide => 3-Phosphohydroxypyruvate + H+ + Nicotinamide adenine dinucleotide - reduced  (cytosol)
   Genes: WP_012280775.1

7. Phosphoserine transaminase (PSERT), EC 2.6.1.52
   3-Phosphohydroxypyruvate + L-Glutamate => 2-Oxoglutarate + O-Phospho-L-serine  (cytosol)
   Genes: WP_012281120.1

8. L-serine deaminase (SERD_L), EC 4.3.1.19
   L-Serine => Ammonium + Pyruvate  (cytosol)
   Genes: WP_012279672.1

9. L-threonine dehydrogenase (THRD), EC 1.1.1.103
   Nicotinamide adenine dinucleotide + L-Threonine => L-2-Amino-3-oxobutanoate + H+ + Nicotinamide adenine dinucleotide - reduced  (cytosol)
   Genes: WP_012279737.1

Genes: WP_012280446.1, WP_012280768.1, WP_012279736.1, WP_012280527.1, IMS64_RS05580, WP_012280775.1, WP_012281120.1, WP_012279672.1, WP_012279737.1